A KEGG organism pathway
Organism: Methanoculleus bourgensis MAB1 (Prokaryotes > Archaea > Methanobacteriota > Methanoculleus)
Genes are placed on KEGG's reference pathway by orthology. The organism may not use every step.

[Reactions]
  L-Formylkynurenine => L-Kynurenine. L-Formylkynurenine + H2O <=> Formate + L-Kynurenine (R01959, EC 3.5.1.9). Catalysed by arylformamidase: MMAB1_1839.
  Formylanthranilate => Anthranilate. Formylanthranilate + H2O <=> Formate + Anthranilate (R00988, EC 3.5.1.9). Catalysed by arylformamidase: MMAB1_1839.
  2-Oxoadipate => Glutaryl-CoA. 2-Oxoadipate + CoA + NAD+ <=> Glutaryl-CoA + CO2 + NADH + H+ (R01933, EC 1.2.1.-). Catalysed by dihydrolipoyl dehydrogenase: MMAB1_0563.
  Acetoacetyl-CoA => Acetyl-CoA. 2 Acetyl-CoA <=> CoA + Acetoacetyl-CoA (R00238, EC 2.3.1.9). Catalysed by acetyl-CoA C-acetyltransferase: MMAB1_3361.
  5-Hydroxy-N-formylkynurenine => 5-Hydroxykynurenine. 5-Hydroxy-N-formylkynurenine + H2O <=> 5-Hydroxykynurenine + Formate (R04911, EC 3.5.1.9). Catalysed by arylformamidase: MMAB1_1839.

Name of this pathway: Tryptophan metabolism - Methanoculleus bourgensis MAB1
KEGG pathway mema00380
Class: Metabolism > Amino acid metabolism
